# Lipid metabolism > sphingolipid biosynthesis > sphingoid long-chain base kinase

Organism: Quercus lobata
Source: MapMan bin assignment (PLAZA 5.0)

Genes assigned to this bin (2):
- QL01p000088
- QL12p027399

Identifier: 5.4.8
Parent bin: Lipid metabolism > sphingolipid biosynthesis
